IMP biosynthesis via de novo pathway in Leptospira saintgironsiae

Class: Purine metabolism. Proteins placed by automatic annotation (unreviewed entries).

Sub-pathway: IMP from 5-formamido-1-(5-phospho-D-ribosyl)imidazole-4-carboxamide
Step 1 of 1: IMP cyclohydrolase (EC 3.5.4.10); phosphoribosylaminoimidazolecarboxamide formyltransferase (EC 2.1.2.3). Genes: purH (CH362_07525, A0A2M9YF71)
  IMP + H2O = 5-formamido-1-(5-phospho-D-ribosyl)imidazole-4-carboxamide [RHEA:18445]
  (6R)-10-formyltetrahydrofolate + 5-amino-1-(5-phospho-beta-D-ribosyl)imidazole-4-carboxamide = 5-formamido-1-(5-phospho-D-ribosyl)imidazole-4-carboxamide + (6S)-5,6,7,8-tetrahydrofolate [RHEA:22192]

Sub-pathway: N(1)-(5-phospho-D-ribosyl)glycinamide from 5-phospho-alpha-D-ribose 1-diphosphate
Step 1 of 2: amidophosphoribosyltransferase (EC 2.4.2.14). Genes: purF (CH362_00785, A0A2M9YFQ8)
  5-phospho-beta-D-ribosylamine + L-glutamate + diphosphate = 5-phospho-alpha-D-ribose 1-diphosphate + L-glutamine + H2O [RHEA:14905]
Step 2 of 2: phosphoribosylamine--glycine ligase (EC 6.3.4.13). Genes: purD (CH362_15055, A0A2M9Y955)
  5-phospho-beta-D-ribosylamine + glycine + ATP = N(1)-(5-phospho-beta-D-ribosyl)glycinamide + ADP + phosphate + H(+) [RHEA:17453]

Sub-pathway: N(2)-formyl-N(1)-(5-phospho-D-ribosyl)glycinamide from N(1)-(5-phospho-D-ribosyl)glycinamide (10-formyl THF route)
Step 1 of 1: phosphoribosylglycinamide formyltransferase 1 (EC 2.1.2.2). Genes: purN (CH362_07530, A0A2M9YF39)
  N(1)-(5-phospho-beta-D-ribosyl)glycinamide + (6R)-10-formyltetrahydrofolate = N(2)-formyl-N(1)-(5-phospho-beta-D-ribosyl)glycinamide + (6S)-5,6,7,8-tetrahydrofolate + H(+) [RHEA:15053]

Sub-pathway: N(2)-formyl-N(1)-(5-phospho-D-ribosyl)glycinamide from N(1)-(5-phospho-D-ribosyl)glycinamide (formate route)
Step 1 of 1: phosphoribosylglycinamide formyltransferase 2 (EC 6.3.1.21). Genes: purT (CH362_01200, A0A2M9YI05)
  N(1)-(5-phospho-beta-D-ribosyl)glycinamide + formate + ATP = N(2)-formyl-N(1)-(5-phospho-beta-D-ribosyl)glycinamide + ADP + phosphate + H(+) [RHEA:24829]

Sub-pathway: 5-amino-1-(5-phospho-D-ribosyl)imidazole from N(2)-formyl-N(1)-(5-phospho-D-ribosyl)glycinamide
Step 1 of 2: phosphoribosylformylglycinamidine synthase (EC 6.3.5.3). Genes: purS (CH362_16195, A0A2M9Y962), purL (CH362_14620, A0A2M9YAG8)
  N(2)-formyl-N(1)-(5-phospho-beta-D-ribosyl)glycinamide + L-glutamine + ATP + H2O = 2-formamido-N(1)-(5-O-phospho-beta-D-ribosyl)acetamidine + L-glutamate + ADP + phosphate + H(+) [RHEA:17129]
Step 1 of 2: phosphoribosylformylglycinamidine synthase (EC 6.3.5.3); glutaminase (EC 3.5.1.2). Genes: purQ (CH362_16190, A0A2M9Y907)
  N(2)-formyl-N(1)-(5-phospho-beta-D-ribosyl)glycinamide + L-glutamine + ATP + H2O = 2-formamido-N(1)-(5-O-phospho-beta-D-ribosyl)acetamidine + L-glutamate + ADP + phosphate + H(+) [RHEA:17129]
  L-glutamine + H2O = L-glutamate + NH4(+) [RHEA:15889]
Step 2 of 2: phosphoribosylformylglycinamidine cyclo-ligase (EC 6.3.3.1). Genes: purM (CH362_11905, A0A2M9YC92)
  2-formamido-N(1)-(5-O-phospho-beta-D-ribosyl)acetamidine + ATP = 5-amino-1-(5-phospho-beta-D-ribosyl)imidazole + ADP + phosphate + H(+) [RHEA:23032]

Sub-pathway: 5-amino-1-(5-phospho-D-ribosyl)imidazole-4-carboxylate from 5-amino-1-(5-phospho-D-ribosyl)imidazole (N5-CAIR route)
Step 1 of 2: 5-(carboxyamino)imidazole ribonucleotide synthase (EC 6.3.4.18). Genes: purK (CH362_14535, A0A2M9YA39)
  5-amino-1-(5-phospho-beta-D-ribosyl)imidazole + hydrogencarbonate + ATP = 5-carboxyamino-1-(5-phospho-D-ribosyl)imidazole + ADP + phosphate + 2 H(+) [RHEA:19317]
Step 2 of 2: 5-(carboxyamino)imidazole ribonucleotide mutase (EC 5.4.99.18). Genes: purE (CH362_14540, A0A2M9YAH6)
  5-carboxyamino-1-(5-phospho-D-ribosyl)imidazole + H(+) = 5-amino-1-(5-phospho-D-ribosyl)imidazole-4-carboxylate [RHEA:13193]

Sub-pathway: 5-amino-1-(5-phospho-D-ribosyl)imidazole-4-carboxamide from 5-amino-1-(5-phospho-D-ribosyl)imidazole-4-carboxylate
Step 1 of 2: phosphoribosylaminoimidazolesuccinocarboxamide synthase (EC 6.3.2.6). Genes: purC (CH362_16200, A0A2M9Y9F7)
  5-amino-1-(5-phospho-D-ribosyl)imidazole-4-carboxylate + L-aspartate + ATP = (2S)-2-[5-amino-1-(5-phospho-beta-D-ribosyl)imidazole-4-carboxamido]succinate + ADP + phosphate + 2 H(+) [RHEA:22628]
Step 2 of 2: adenylosuccinate lyase (EC 4.3.2.2). Genes: CH362_11825 (A0A2M9YC28)
  (2S)-2-[5-amino-1-(5-phospho-beta-D-ribosyl)imidazole-4-carboxamido]succinate = 5-amino-1-(5-phospho-beta-D-ribosyl)imidazole-4-carboxamide + fumarate [RHEA:23920]
  N(6)-(1,2-dicarboxyethyl)-AMP = fumarate + AMP [RHEA:16853]

Sub-pathway: formate from 10-formyl-5,6,7,8-tetrahydrofolate
Step 1 of 1: formyltetrahydrofolate deformylase (EC 3.5.1.10). Genes: purU (CH362_06190, A0A2M9YEN5)
  (6R)-10-formyltetrahydrofolate + H2O = (6S)-5,6,7,8-tetrahydrofolate + formate + H(+) [RHEA:19833]
